Glycerophospholipid metabolism - Corynebacterium rouxii
KEGG pathway crf00564
Organism: Corynebacterium rouxii (Prokaryotes > Bacteria > Actinomycetota > Corynebacterium)
The steps and any description are KEGG's general ones. This genome's genes are matched to them by orthology.
Only part of this genome's gene assignments is listed here.
Class: Metabolism > Lipid metabolism

Reactions
- Phosphatidate => CDP-diacylglycerol. CTP + Phosphatidate <=> Diphosphate + CDP-diacylglycerol (R01799, EC 2.7.7.41). Catalysed by phosphatidate cytidylyltransferase: FRC0190_01540.
- sn-Glycero-3-phosphocholine => sn-Glycerol 3-phosphate + Choline. sn-Glycero-3-phosphocholine + H2O <=> Choline + sn-Glycerol 3-phosphate (R01030, EC 3.1.4.46). Catalysed by glycerophosphoryl diester phosphodiesterase: FRC0190_02279.
- sn-Glycerol 3-phosphate <=> Glycerone phosphate. sn-Glycerol 3-phosphate + NAD+ <=> Glycerone phosphate + NADH + H+ (R00842, EC 1.1.1.94). Catalysed by glycerol-3-phosphate dehydrogenase (NAD(P)+): FRC0190_01100.
- 1-Acyl-sn-glycerol 3-phosphate => Phosphatidate. Phosphatidate + CoA <=> 1-Acyl-sn-glycerol 3-phosphate + Acyl-CoA (R02241, EC 2.3.1.51). Catalysed by 1-acyl-sn-glycerol-3-phosphate acyltransferase: FRC0190_01642.
- sn-Glycerol 3-phosphate <=> Glycerone phosphate. sn-Glycerol 3-phosphate + NADP+ <=> Glycerone phosphate + NADPH + H+ (R00844, EC 1.1.1.94). Catalysed by glycerol-3-phosphate dehydrogenase (NAD(P)+): FRC0190_01100.
- sn-Glycerol 3-phosphate <=> Glycerone phosphate. sn-Glycerol 3-phosphate + FAD <=> Glycerone phosphate + FADH2 (R00848, EC 1.1.5.3). Catalysed by glycerol-3-phosphate dehydrogenase: FRC0190_02263.
- sn-Glycero-3-phosphoethanolamine => Ethanolamine + sn-Glycerol 3-phosphate. sn-Glycero-3-phosphoethanolamine + H2O <=> Ethanolamine + sn-Glycerol 3-phosphate (R01470, EC 3.1.4.46). Catalysed by glycerophosphoryl diester phosphodiesterase: FRC0190_02279.
- CDP-diacylglycerol => Phosphatidylglycerophosphate. CDP-diacylglycerol + sn-Glycerol 3-phosphate <=> CMP + Phosphatidylglycerophosphate (R01801, EC 2.7.8.5). Catalysed by CDP-diacylglycerol---glycerol-3-phosphate 3-phosphatidyltransferase: FRC0190_01493.
- Phosphatidylglycerol => Cardiolipin. 2 Phosphatidylglycerol <=> Cardiolipin + Glycerol (R07390, EC 2.7.8.-). Catalysed by cardiolipin synthase A/B: FRC0190_02082.
